Organism: Beta vulgaris subsp. vulgaris
Source: SugarbeetCyc enzyme list, placed on PMN pathways by enzyme name (computationally predicted pathway/genome database)

Reactions in order:
1. S-adenosyl-L-methionine + trans-resveratrol => 3-methoxy-4',5-dihydroxy-trans-stilbene + S-adenosyl-L-homocysteine + H+
   enzyme: resveratrol O-methyltransferase, encoded by BV6_137240_ZKEG
2. S-adenosyl-L-methionine + 3-methoxy-4',5-dihydroxy-trans-stilbene => pterostilbene + S-adenosyl-L-homocysteine + H+
   enzyme: 3-methoxy-4',5-dihydroxy-trans-stilbene methyltransferase, encoded by BV6_137240_ZKEG

Genes (1): BV6_137240_ZKEG

This is the pathway pterostilbene biosynthesis

Identifier: PWY-6665
Pathway class: Stilbene Biosynthesis
Linked pathways: trans-resveratrol -> resveratrol biosynthesis
Expected taxonomic range: Viridiplantae
Expected taxonomic range: Viridiplantae
References: PMID 18799660, 21116625, 21056131, 20807001

Summary (from the reference record of this pathway):
The compound pterostilbene is a stilbene produced by a number of plants as a defense response compound. Its localization varies in different plant species, it is commonly found in leaves and fruits such as Vitis vinifera and blueberries, in the heartwood of sandalwood trees, and in barks of Guibourtia tessmanii [PMID 12150803]. pterostilbene has been subjected to a number of pharmacological studies because of their known medicinal properties in folk medicine. Its chemical structure is very similar to resveratrol, but because of its double methylated nature it carries higher bioavailability [PMID 21116625], and thus has a higher transport rate into cells. Based on animal studies, pterostilbene has been shown to be effective as an antineoplastic [PMID 21056131] antiinflammatory as well as anti-oxidant agent and all these properties are reviewed in this monograph [PMID 20807001]. In this pathway, the methyltransferase enzymes responsible for the formation of pterostilbene from the precursor resveratrol via resveratrol monomethyl ether has been cloned [PMID 18799660].
